Pathway: Cyanoamino acid metabolism - Leuconostoc suionicum
KEGG pathway lsu00460
Organism: Leuconostoc suionicum (Prokaryotes > Bacteria > Bacilli > Leuconostoc)
Projected from a reference pathway through KEGG orthologs, so not all of it need apply to this organism.
Class: Metabolism > Metabolism of other amino acids

Reactions:
- L-Asparagine => L-Aspartate. L-Asparagine + H2O <=> L-Aspartate + Ammonia (R00485, EC 3.5.1.1). Catalysed by L-asparaginase: A6B45_03790.
- Dhurrin => (S)-4-Hydroxymandelonitrile. Dhurrin + H2O <=> (S)-4-Hydroxymandelonitrile + beta-D-Glucose (R10035, EC 3.2.1.21). Catalysed by beta-glucosidase: A6B45_04225.
- Glycine <=> L-Serine. 5,10-Methylenetetrahydrofolate + Glycine + H2O <=> Tetrahydrofolate + L-Serine (R00945, EC 2.1.2.1). Catalysed by glycine hydroxymethyltransferase: glyA (A6B45_03820).
- Prunasin => Mandelonitrile. Prunasin + H2O <=> Mandelonitrile + D-Glucose (R02558, EC 3.2.1.21). Catalysed by beta-glucosidase: A6B45_04225.
- Amygdalin => Prunasin. Prunasin + D-Glucose <=> Amygdalin + H2O (R02985, EC 3.2.1.21). Catalysed by beta-glucosidase: A6B45_04225.
- Lotaustralin => (2R)-2-Hydroxy-2-methylbutanenitrile. Lotaustralin + H2O <=> (2R)-2-Hydroxy-2-methylbutanenitrile + beta-D-Glucose (R10039, EC 3.2.1.21). Catalysed by beta-glucosidase: A6B45_04225.
- Linamarin => Acetone cyanohydrin. Linamarin + H2O <=> Acetone cyanohydrin + beta-D-Glucose (R10040, EC 3.2.1.21). Catalysed by beta-glucosidase: A6B45_04225.
